# Cytoskeleton organisation > microfilament network > myosin microfilament-based motor protein activities > myosin adaptor protein (MadB)

Organism: Triticum dicoccoides
Source: MapMan bin assignment (PLAZA 5.0)

Genes assigned to this bin (8):
TRIDC5BG056490, TRIDC5BG056500, LOC119305432, LOC119308656, LOC119297223, LOC119302867, LOC119301118, LOC119301101

Identifier: 20.2.4.5
Parent bin: Cytoskeleton organisation > microfilament network > myosin microfilament-based motor protein activities
